A KEGG organism pathway
Organism: Rufibacter sp. DG15C (Prokaryotes > Bacteria > Bacteroidota > Rufibacter)
Genes are placed on KEGG's reference pathway by orthology. The organism may not use every step.

[Reaction sequence 1 (genes listed for only part of it)]
1) Geranylgeranyl diphosphate => Prephytoene diphosphate. 2 Geranylgeranyl diphosphate <=> Diphosphate + Prephytoene diphosphate (R02065, EC 2.5.1.32). Catalysed by 15-cis-phytoene synthase: TH61_00080.
2) Prephytoene diphosphate => 15-cis-Phytoene. Prephytoene diphosphate <=> Diphosphate + 15-cis-Phytoene (R04218, EC 2.5.1.32). Catalysed by 15-cis-phytoene synthase: TH61_00080.
3) 15-cis-Phytoene => 15,9'-dicis-Phytofluene. Reaction R09653. No gene is listed for this step.
4) 15,9'-dicis-Phytofluene => 9,15,9'-tricis-zeta-Carotene. Reaction R09654. No gene is listed for this step.
5) 9,15,9'-tricis-zeta-Carotene => 9,9'-dicis-zeta-Carotene. Reaction R09655. No gene is listed for this step.
6) 9,9'-dicis-zeta-Carotene => 7,9,9'-tricis-Neurosporene. Reaction R09656. No gene is listed for this step.
7) 7,9,9'-tricis-Neurosporene => 7,9,7',9'-tetracis-Lycopene. Reaction R09658. No gene is listed for this step.
8) 7,9,7',9'-tetracis-Lycopene => Lycopene. Reaction R07512. No gene is listed for this step.
9) From the product of step 2: 15-cis-Phytoene => all-trans-Phytofluene. 15-cis-Phytoene + Acceptor <=> all-trans-Phytofluene + Reduced acceptor (R09692, EC 1.3.99.28, 1.3.99.29, 1.3.99.31). Catalysed by phytoene desaturase: TH61_00085.
10) all-trans-Phytofluene => all-trans-zeta-Carotene. all-trans-Phytofluene + Acceptor <=> all-trans-zeta-Carotene + Reduced acceptor (R04787, EC 1.3.99.28, 1.3.99.29, 1.3.99.31). Catalysed by phytoene desaturase: TH61_00085.
11) all-trans-zeta-Carotene => all-trans-Neurosporene. all-trans-zeta-Carotene + Reduced acceptor + Oxygen <=> all-trans-Neurosporene + 2 H2O + Acceptor (R04798, EC 1.3.99.26, 1.3.99.28, 1.3.99.31). Catalysed by phytoene desaturase: TH61_00085.
12) all-trans-Neurosporene => Lycopene. all-trans-Neurosporene + Reduced acceptor + Oxygen <=> Lycopene + Acceptor + 2 H2O (R04800, EC 1.3.99.26, 1.3.99.31). Catalysed by phytoene desaturase: TH61_00085.

[Reaction sequence 2]
1) beta-Carotene => Echinenone. beta-Carotene + 2 Reduced acceptor + 2 Oxygen <=> Echinenone + 2 Acceptor + 3 H2O (R05345, EC 1.14.99.63). Catalysed by beta-carotene/zeaxanthin 4-ketolase: TH61_00060.
2) Echinenone => Canthaxanthin. Echinenone + 2 Reduced acceptor + 2 Oxygen <=> Canthaxanthin + 2 Acceptor + 3 H2O (R07563, EC 1.14.99.63). Catalysed by beta-carotene/zeaxanthin 4-ketolase: TH61_00060.
3) Canthaxanthin => Phoenicoxanthin. Canthaxanthin + 2 Reduced ferredoxin + H+ + Oxygen <=> Phoenicoxanthin + 2 Oxidized ferredoxin + H2O (R07568, EC 1.14.15.24). Catalysed by beta-carotene 3-hydroxylase: TH61_00100.
4) Phoenicoxanthin => Astaxanthin. Phoenicoxanthin + 2 Reduced ferredoxin + H+ + Oxygen <=> Astaxanthin + 2 Oxidized ferredoxin + H2O (R07572, EC 1.14.15.24). Catalysed by beta-carotene 3-hydroxylase: TH61_00100.

[Reaction sequence 3 (genes listed for only part of it)]
1) Lycopene => gamma-Carotene. Reaction R05341. No gene is listed for this step.
2) gamma-Carotene => beta-Carotene. Reaction R03824. No gene is listed for this step.
3) beta-Carotene => beta-Cryptoxanthin. beta-Carotene + 2 Reduced ferredoxin + H+ + Oxygen <=> beta-Cryptoxanthin + 2 Oxidized ferredoxin + H2O (R07558, EC 1.14.15.24). Catalysed by beta-carotene 3-hydroxylase: TH61_00100.
4) beta-Cryptoxanthin => Zeaxanthin. beta-Cryptoxanthin + 2 Reduced ferredoxin + H+ + Oxygen <=> Zeaxanthin + 2 Oxidized ferredoxin + H2O (R07559, EC 1.14.15.24). Catalysed by beta-carotene 3-hydroxylase: TH61_00100.

[Further reactions]
4,4'-Diaponeurosporen-4-al => 4,4'-Diaponeurosporenic acid. 4,4'-Diaponeurosporen-4-al + Reduced acceptor + Oxygen <=> 4,4'-Diaponeurosporenic acid + Acceptor + H2O (R09728, EC 1.2.99.-). Catalysed by diapolycopene oxygenase: TH61_06260.
alpha-Carotene => Zeinoxanthin. alpha-Carotene + 2 Reduced ferredoxin + H+ + Oxygen <=> Zeinoxanthin + 2 Oxidized ferredoxin + H2O (R07530, EC 1.14.15.24). Catalysed by beta-carotene 3-hydroxylase: TH61_00100.
Prephytoene diphosphate => 15-cis-Phytoene. Prephytoene diphosphate <=> all-trans-Phytoene + Diphosphate (R07270, EC 2.5.1.32). Catalysed by 15-cis-phytoene synthase: TH61_00080.
4,4'-Diaponeurosporene => 4,4'-Diaponeurosporenic acid. 4,4'-Diaponeurosporene + 3 Reduced acceptor + 3 Oxygen <=> 4,4'-Diaponeurosporenic acid + 3 Acceptor + 4 H2O (R07654). Catalysed by diapolycopene oxygenase: TH61_06260.
4,4'-Diapolycopene => 4,4'-Diapolycopenedial. 4,4'-Diapolycopene + 4 Reduced acceptor + 4 Oxygen <=> 4,4'-Diapolycopenedial + 4 Acceptor + 6 H2O (R09671, EC 1.14.99.44). Catalysed by diapolycopene oxygenase: TH61_06260.
(3R,2'S)-Myxol 2'-alpha-L-fucoside => (3S,2'S)-4-Ketomyxol 2'-alpha-L-fucoside. (3R,2'S)-Myxol 2'-alpha-L-fucoside + 2 Reduced acceptor + 2 Oxygen <=> (3S,2'S)-4-Ketomyxol 2'-alpha-L-fucoside + 2 Acceptor + 3 H2O (R07557, EC 1.14.99.64). Catalysed by beta-carotene/zeaxanthin 4-ketolase: TH61_00060.
alpha-Cryptoxanthin => Lutein. alpha-Cryptoxanthin + 2 Reduced ferredoxin + H+ + Oxygen <=> Lutein + 2 Oxidized ferredoxin + H2O (R07851, EC 1.14.15.24). Catalysed by beta-carotene 3-hydroxylase: TH61_00100.
Echinenone => 3'-Hydroxyechinenone. Echinenone + 2 Reduced ferredoxin + H+ + Oxygen <=> 3'-Hydroxyechinenone + 2 Oxidized ferredoxin + H2O (R07561, EC 1.14.15.24). Catalysed by beta-carotene 3-hydroxylase: TH61_00100.
3'-Hydroxyechinenone => Phoenicoxanthin. 3'-Hydroxyechinenone + 2 Reduced acceptor + 2 Oxygen <=> Phoenicoxanthin + 2 Acceptor + 3 H2O (R07566, EC 1.14.99.64). Catalysed by beta-carotene/zeaxanthin 4-ketolase: TH61_00060.
3'-Hydroxyechinenone => Adonixanthin. 3'-Hydroxyechinenone + 2 Reduced ferredoxin + H+ + Oxygen <=> Adonixanthin + 2 Oxidized ferredoxin + H2O (R07569, EC 1.14.15.24). Catalysed by beta-carotene 3-hydroxylase: TH61_00100.
Adonixanthin => Astaxanthin. Adonixanthin + 2 Reduced acceptor + 2 Oxygen <=> Astaxanthin + 2 Acceptor + 3 H2O (R07573, EC 1.14.99.64). Catalysed by beta-carotene/zeaxanthin 4-ketolase: TH61_00060.
Echinenone => 3-Hydroxyechinenone. Echinenone + 2 Reduced ferredoxin + H+ + Oxygen <=> 3-Hydroxyechinenone + 2 Oxidized ferredoxin + H2O (R07562, EC 1.14.15.24). Catalysed by beta-carotene 3-hydroxylase: TH61_00100.
3-Hydroxyechinenone => Phoenicoxanthin. 3-Hydroxyechinenone + 2 Reduced acceptor + 2 Oxygen <=> Phoenicoxanthin + 2 Acceptor + 3 H2O (R07567, EC 1.14.99.63). Catalysed by beta-carotene/zeaxanthin 4-ketolase: TH61_00060.
3-Hydroxyechinenone => Adonixanthin. 3-Hydroxyechinenone + 2 Reduced ferredoxin + H+ + Oxygen <=> Adonixanthin + 2 Oxidized ferredoxin + H2O (R07570, EC 1.14.15.24). Catalysed by beta-carotene 3-hydroxylase: TH61_00100.
Zeaxanthin => Adonixanthin. Zeaxanthin + 2 Reduced acceptor + 2 Oxygen <=> Adonixanthin + 2 Acceptor + 3 H2O (R07571, EC 1.14.99.64). Catalysed by beta-carotene/zeaxanthin 4-ketolase: TH61_00060.
beta-Cryptoxanthin => 3'-Hydroxyechinenone. beta-Cryptoxanthin + 2 Reduced acceptor + 2 Oxygen <=> 3'-Hydroxyechinenone + 2 Acceptor + 3 H2O (R07564, EC 1.14.99.63). Catalysed by beta-carotene/zeaxanthin 4-ketolase: TH61_00060.
beta-Cryptoxanthin => 3-Hydroxyechinenone. beta-Cryptoxanthin + 2 Reduced acceptor + 2 Oxygen <=> 3-Hydroxyechinenone + 2 Acceptor + 3 H2O (R07565, EC 1.14.99.64). Catalysed by beta-carotene/zeaxanthin 4-ketolase: TH61_00060.

The pathway described above: Carotenoid biosynthesis - Rufibacter sp. DG15C
KEGG pathway rud00906
Class: Metabolism > Metabolism of terpenoids and polyketides

[Modules complete in this genome]
Lycopene biosynthesis, geranylgeranyl-PP => lycopene (M00097)
Astaxanthin biosynthesis, beta-carotene => astaxanthin (M01044)
